Organism: Acinetobacter equi. Proteins placed by automatic annotation (unreviewed entries).

Sub-pathway: L-cysteine from L-serine
Step 2 of 2: cysteine synthase (EC 2.5.1.47). Genes: AOY20_06280 (A0A0N9VP79), AOY20_10985 (A0A0N9W2Q4)
  O-acetyl-L-serine + hydrogen sulfide = L-cysteine + acetate [RHEA:14829]

Pathway: L-cysteine biosynthesis (amino-acid biosynthesis) in Acinetobacter equi.
